MapMan bin: Protein biosynthesis > translation elongation > eEF2 mRNA-translocation factor activity > regulatory eEF2 diphthamide-modification > diphthamide biosynthesis co-chaperone (DPH4)
Species: Actinidia chinensis
Database: MapMan bin assignment (PLAZA 5.0)
Identifier: 17.5.2.2.4
Parent bin: Protein biosynthesis > translation elongation > eEF2 mRNA-translocation factor activity > regulatory eEF2 diphthamide-modification

Genes assigned to this bin (1):
- Actinidia22618
